EMBL GEMs Thiobacillus thioparus DSM 505: Nucleotide Salvage Pathway
Organism: Thiobacillus thioparus DSM 505
80 reactions and 57 genes.
The model file names no subsystems; reactions are grouped by the subsystem or pathway that their identifiers have in BiGG, VMH, KEGG or MetaCyc, so a group may be only a fragment of its pathway.

reaction | equation | compartment | EC | gene rule | PMID
Adenylate kinase | AMP + ATP <-> 2 ADP | cytosol | 2.7.4.3 | WP_018509365.1 | -
Adentylate kinase (GTP) | AMP + GTP <-> ADP + GDP | cytosol | 2.7.4.4 | WP_018509365.1 | -
Adenylate cyclase | ATP -> CAMP + Diphosphate | cytosol | 4.6.1.1 | WP_040723549.1 | -
3',5'-cyclic-nucleotide phosphodiesterase | CAMP + H2O -> AMP + H+ | cytosol | 3.1.4.53 | WP_018508828.1 | -
ADPribose diphosphatase | ADPribose + H2O -> AMP + 2 H+ + Alpha-D-Ribose 5-phosphate | cytosol | 3.6.1.13 | WP_081616806.1 | -
Ap4A synthetase | 2 ATP + H+ -> P1,P4-Bis(5'-adenosyl) tetraphosphate + Diphosphate | cytosol | 2.7.7 | WP_026240710.1 | -
Ap4A hydrolase | P1,P4-Bis(5'-adenosyl) tetraphosphate + H2O -> 2 ADP + 2 H+ | cytosol | 3.6.1.41 | WP_018509466.1 or WP_026240943.1 | -
ATP amine hydrolysis (spontaneous) | ATP + H+ + H2O -> ITP + Ammonium | cytosol | 3.5.4.18 | none (spontaneous) | -
Adentylate kinase (ITP) | AMP + ITP <-> ADP + IDP | cytosol | - | WP_018509365.1 | -
Nucleoside-triphosphatase (ITP) | H2O + ITP -> H+ + IDP + Phosphate | cytosol | 3.6.1.5 | WP_040723066.1 | -
Nucleoside triphosphate pyrophosphorylase (itp) | H2O + ITP -> H+ + IMP + Diphosphate | cytosol | 3.6.1.8 | WP_018508473.1 | -
5'-nucleotidase (IMP) | H2O + IMP -> Inosine + Phosphate | cytosol | 3.1.3.5 | WP_018507651.1 or WP_040724362.1 | -
Purine-nucleoside phosphorylase (Inosine) | Inosine + Phosphate <-> Hypoxanthine + Alpha-D-Ribose 1-phosphate | cytosol | 2.4.2.15 | - | -
Hypoxanthine dehydrogenase | H2O + Hypoxanthine + NAD+ -> H+ + NADH + Xanthine | cytosol | 1.17.1.4 | WP_018509353.1 or WP_018509354.1 or WP_018509355.1 | -
Xanthine dehydrogenase | H2O + NAD+ + Xanthine -> H+ + NADH + Urate | cytosol | 1.17.1.4 | WP_018509353.1 or WP_018509354.1 or WP_018509355.1 | -
Hypoxanthine phosphoribosyltransferase (Hypoxanthine) | Hypoxanthine + 5-Phospho-alpha-D-ribose 1-diphosphate -> IMP + Diphosphate | cytosol | 2.4.2.8 | WP_018507603.1 | -
Purine-nucleoside phosphorylase (Deoxyinosine) | Deoxyinosine + Phosphate <-> 2-Deoxy-D-ribose 1-phosphate + Hypoxanthine | cytosol | 2.4.2.4 | - | -
Purine-nucleoside phosphorylase (Deoxyguanosine) | Deoxyguanosine + Phosphate <-> 2-Deoxy-D-ribose 1-phosphate + Guanine | cytosol | 2.4.2.4 | - | -
Guanine phosphoribosyltransferase | Guanine + 5-Phospho-alpha-D-ribose 1-diphosphate -> GMP + Diphosphate | cytosol | 2.4.2.8 | WP_018507603.1 | -
Guanylate kinase (GMP:ATP) | ATP + GMP <-> ADP + GDP | cytosol | 2.7.4.8 | WP_018508467.1 | -
5'-nucleotidase (GMP) | GMP + H2O -> Guanosine + Phosphate | cytosol | 3.1.3.5 | WP_018507651.1 or WP_040724362.1 | -
Guanosine kinase | ATP + Guanosine -> ADP + GMP + H+ | cytosol | 2.7.1.73 | - | -
Purine-nucleoside phosphorylase (Adenosine) | Adenosine + Phosphate <-> Adenine + Alpha-D-Ribose 1-phosphate | cytosol | 2.4.2.1 | - | -
Adenine phosphoribosyltransferase | Adenine + 5-Phospho-alpha-D-ribose 1-diphosphate -> AMP + Diphosphate | cytosol | 2.4.2.8 | - | -
Cytosine deaminase | Cytosine + H+ + H2O -> Ammonium + Uracil | cytosol | 3.5.4.1 | WP_040723976.1 | -
Uracil phosphoribosyltransferase | 5-Phospho-alpha-D-ribose 1-diphosphate + Uracil -> Diphosphate + UMP | cytosol | 2.4.2.9 | WP_018507324.1 or WP_018509182.1 | -
5'-nucleotidase (UMP) | H2O + UMP -> Phosphate + Uridine | cytosol | 3.1.3.5 | WP_018507651.1 or WP_040724362.1 | -
UMP kinase | ATP + UMP <-> ADP + UDP | cytosol | 2.7.4.4 | WP_018507617.1 or WP_018507783.1 | -
Cytidylate kinase (CMP) | ATP + CMP <-> ADP + CDP | cytosol | 2.7.4.25 | WP_018507783.1 | -
Nucleoside-diphosphate kinase (ATP:CDP) | ATP + CDP <-> ADP + CTP | cytosol | 2.7.4.6 | WP_018508589.1 or WP_018509365.1 | -
Nucleoside-triphosphatase (CTP) | CTP + H2O -> CDP + H+ + Phosphate | cytosol | 3.6.1.5 | WP_040723066.1 | -
Ribonucleoside-diphosphate reductase (CDP) | CDP + Reduced thioredoxin -> DCDP + H2O + Oxidized thioredoxin | cytosol | 1.17.4.1 | WP_018076670.1 or WP_018507109.1 or WP_018509233.1 or (WP_018506633.1 and WP_018506634.1) | -
Cytidylate kinase (dCMP) | ATP + DCMP <-> ADP + DCDP | cytosol | 2.7.4.25 | WP_018507783.1 | -
Nucleoside-diphosphate kinase (ATP:dCDP) | ATP + DCDP <-> ADP + DCTP | cytosol | 2.7.4.6 | WP_018508589.1 or WP_018509365.1 | -
DCTP deaminase | DCTP + H+ + H2O -> DUTP + Ammonium | cytosol | 3.5.4.13 | WP_026240558.1 | -
DUTP diphosphatase | DUTP + H2O -> DUMP + H+ + Diphosphate | cytosol | 3.6.1.23 | WP_026240642.1 | -
5'-nucleotidase (dUMP) | DUMP + H2O -> Deoxyuridine + Phosphate | cytosol | 3.1.3.89 | WP_018507651.1 | -
Deoxyuridine kinase (ATP:Deoxyuridine) | ATP + Deoxyuridine -> ADP + DUMP + H+ | cytosol | 2.7.1.21 | WP_018509276.1 | -
Thymidylate synthase | DUMP + 5,10-Methylenetetrahydrofolate -> 7,8-Dihydrofolate + DTMP | cytosol | 2.1.1.45 | WP_018506703.1 or WP_018509471.1 | -
DTMP kinase | ATP + DTMP <-> ADP + DTDP | cytosol | 2.7.4.9 | WP_018509424.1 | -
Nucleoside-diphosphate kinase (ATP:dTDP) | ATP + DTDP <-> ADP + DTTP | cytosol | 2.7.4.6 | WP_018508589.1 or WP_018509365.1 | -
5'-nucleotidase (dTMP) | DTMP + H2O -> Phosphate + Thymidine | cytosol | 3.1.3.89 | WP_018507651.1 | -
Thymidine kinase (ATP:thymidine) | ATP + Thymidine -> ADP + DTMP + H+ | cytosol | 2.7.1.21 | WP_018509276.1 | -
Uridylate kinase (dUMP) | ATP + DUMP <-> ADP + DUDP | cytosol | 2.7.4.9 | WP_018507617.1 | -
Nucleoside-diphosphate kinase (ATP:dUDP) | ATP + DUDP <-> ADP + DUTP | cytosol | 2.7.4.6 | WP_018508589.1 or WP_018509365.1 | -
Nucleoside triphosphate pyrophosphorylase (dctp) | DCTP + H2O -> DCMP + H+ + Diphosphate | cytosol | 3.6.1.65 | WP_018509272.1 | -
5'-nucleotidase (dCMP) | DCMP + H2O -> Deoxycytidine + Phosphate | cytosol | 3.1.3.89 | WP_018507651.1 | -
Nucleoside triphosphate pyrophosphorylase (ctp) | CTP + H2O -> CMP + H+ + Diphosphate | cytosol | 3.6.1.8 | WP_018509272.1 | -
Ribonucleoside triphosphate reductase  CTP | CTP + Reduced thioredoxin -> DCTP + H2O + Oxidized thioredoxin | cytosol | 1.17.4.2 | WP_018508066.1 | -
Diguanylate cyclase | 2 GTP -> 2 Diphosphate + Cyclic diguanosine monophosphate | cytosol | - | WP_018506559.1 or WP_018506592.1 or WP_018506604.1 or WP_018506972.1 or WP_018507961.1 or WP_018508227.1 or WP_018508442.1 or WP_018509152.1 or WP_018509158.1 or WP_018509159.1 or WP_018509215.1 or WP_018509307.1 or WP_026240641.1 or WP_051082049.1 or WP_081616717.1 or WP_081616719.1 or WP_081616748.1 | -
GTP amine hydrolysis (spontaneous) | GTP + H+ + H2O -> Ammonium + XTP | cytosol | - | none (spontaneous) | -
Nucleoside triphosphate pyrophosphorylase (xtp) | H2O + XTP -> H+ + Diphosphate + Xanthosine 5'-phosphate | cytosol | 3.6.1.66 | WP_018508473.1 | -
5'-nucleotidase (XMP) | H2O + Xanthosine 5'-phosphate -> Phosphate + Xanthosine | cytosol | 3.1.3.5 | WP_018507651.1 or WP_040724362.1 | -
Linear diguanylate phosphodiesterase | H2O + 5-Phosphoguanylyl(3->5)guanosine -> 2 GMP + H+ | cytosol | - | - | -
Nucleoside-diphosphate kinase (ATP:GDP) | ATP + GDP <-> ADP + GTP | cytosol | 2.7.4.6 | WP_018508589.1 or WP_018509365.1 | -
Nucleoside-diphosphate kinase (ATP:UDP) | ATP + UDP <-> ADP + UTP | cytosol | 2.7.4.6 | WP_018508589.1 or WP_018509365.1 | -
Ribonucleoside triphosphate reductase  UTP | Reduced thioredoxin + UTP -> DUTP + H2O + Oxidized thioredoxin | cytosol | 1.17.4.2 | WP_018508066.1 | -
Nicotinate-nucleotide adenylyltransferase | ATP + H+ + Nicotinate D-ribonucleotide <-> Deamino-NAD+ + Diphosphate | cytosol | 2.7.7.18 | WP_026240614.1 | -
5'-nucleotidase (CMP) | CMP + H2O -> Cytidine + Phosphate | cytosol | 3.1.3.91 | WP_018507651.1 or WP_040724362.1 | -
5'-nucleotidase (AMP) | AMP + H2O -> Adenosine + Phosphate | cytosol | 3.1.3.5 | WP_018507651.1 or WP_040724362.1 | -
Adenosine kinase | Adenosine + ATP -> ADP + AMP + H+ | cytosol | 2.7.1.74 | WP_018509365.1 or WP_026240942.1 | -
Nucleoside-triphosphatase (GTP) | GTP + H2O -> GDP + H+ + Phosphate | cytosol | 3.6.5.6 | WP_040723066.1 | -
Nucleoside triphosphate pyrophosphorylase (gtp) | GTP + H2O -> GMP + H+ + Diphosphate | cytosol | 3.6.1.8 | WP_018509272.1 | -
Ribonucleoside-diphosphate reductase (ADP) | ADP + Reduced thioredoxin -> DADP + H2O + Oxidized thioredoxin | cytosol | 1.17.4.1 | WP_018076670.1 or WP_018507109.1 or WP_018509233.1 or (WP_018506633.1 and WP_018506634.1) | -
Deoxyadenylate kinase | ATP + DAMP <-> ADP + DADP | cytosol | 2.7.4.3 | WP_018507054.1 or WP_018509365.1 | -
Nucleoside-diphosphate kinase (ATP:dADP) | ATP + DADP <-> ADP + DATP | cytosol | 2.7.4.6 | WP_018508589.1 or WP_018509365.1 | -
DATP amine hydrolysis (spontaneous) | DATP + H+ + H2O -> DITP + Ammonium | cytosol | - | none (spontaneous) | -
Nucleoside triphosphate pyrophosphorylase (ditp) | DITP + H2O -> DIMP + H+ + Diphosphate | cytosol | 3.6.1.66 | WP_018508473.1 | -
5'-nucleotidase (dIMP) | DIMP + H2O -> Deoxyinosine + Phosphate | cytosol | - | WP_018507651.1 | -
Nucleoside triphosphate pyrophosphorylase (datp) | DATP + H2O -> DAMP + H+ + Diphosphate | cytosol | 3.6.1.19 | WP_040723822.1 | -
5'-nucleotidase (dAMP) | DAMP + H2O -> Deoxyadenosine + Phosphate | cytosol | 3.1.3.89 | WP_018507651.1 | -
Ribonucleoside-diphosphate reductase (GDP) | GDP + Reduced thioredoxin -> DGDP + H2O + Oxidized thioredoxin | cytosol | 1.17.4.1 | WP_018076670.1 or WP_018507109.1 or WP_018509233.1 or (WP_018506633.1 and WP_018506634.1) | -
Deoxyguanylate kinase (dGMP:ATP) | ATP + DGMP <-> ADP + DGDP | cytosol | 2.7.4.8 | WP_018508467.1 | -
Nucleoside-diphosphate kinase (ATP:dGDP) | ATP + DGDP <-> ADP + DGTP | cytosol | 2.7.4.6 | WP_018508589.1 or WP_018509365.1 | -
Nucleoside triphosphate pyrophosphorylase (dgtp) | DGTP + H2O -> DGMP + H+ + Diphosphate | cytosol | 3.6.1.19 | WP_018509272.1 | -
5'-nucleotidase (dGMP) | DGMP + H2O -> Deoxyguanosine + Phosphate | cytosol | 3.1.3.89 | WP_018507651.1 | -
Nucleoside triphosphate tripolyhydrolase | DGTP + H2O -> Deoxyguanosine + Inorganic triphosphate | cytosol | 3.1.5.1 | WP_018508909.1 | -
Ribonucleoside-diphosphate reductase (UDP) | Reduced thioredoxin + UDP -> DUDP + H2O + Oxidized thioredoxin | cytosol | 1.17.4.1 | WP_018076670.1 or WP_018507109.1 or WP_018509233.1 or (WP_018506633.1 and WP_018506634.1) | -
Ribonucleoside triphosphate reductase  ATP | ATP + Reduced thioredoxin -> DATP + H2O + Oxidized thioredoxin | cytosol | 1.17.4.2 | WP_018508066.1 | -
Ribonucleoside triphosphate reductase  GTP | GTP + Reduced thioredoxin -> DGTP + H2O + Oxidized thioredoxin | cytosol | 1.17.4.2 | WP_018508066.1 | -